# Terpenoid backbone biosynthesis - Fructilactobacillus fructivorans
KEGG pathway lfv00900
Organism: Fructilactobacillus fructivorans (Prokaryotes > Bacteria > Bacilli > Fructilactobacillus)
Derived from the reference map by orthology, which does not show that the pathway is active here.
Class: Metabolism > Metabolism of terpenoids and polyketides

## C10-C20 isoprenoid biosynthesis, bacteria (module M00364, complete in this genome)
1. Dimethylallyl diphosphate + Isopentenyl diphosphate => Geranyl diphosphate. Dimethylallyl diphosphate + Isopentenyl diphosphate <=> Diphosphate + Geranyl diphosphate (R01658, EC 2.5.1.1). Catalysed by geranylgeranyl diphosphate synthase, type II: LF543_03065.
2. Geranyl diphosphate + Isopentenyl diphosphate => trans,trans-Farnesyl diphosphate. Geranyl diphosphate + Isopentenyl diphosphate <=> Diphosphate + trans,trans-Farnesyl diphosphate (R02003, EC 2.5.1.10). Catalysed by geranylgeranyl diphosphate synthase, type II: LF543_03065.
3. trans,trans-Farnesyl diphosphate + Isopentenyl diphosphate => Geranylgeranyl diphosphate. trans,trans-Farnesyl diphosphate + Isopentenyl diphosphate <=> Diphosphate + Geranylgeranyl diphosphate (R02061, EC 2.5.1.29). Catalysed by geranylgeranyl diphosphate synthase, type II: LF543_03065.

## C5 isoprenoid biosynthesis, mevalonate pathway (module M00095, partly present)
1. Acetyl-CoA <=> Acetoacetyl-CoA. 2 Acetyl-CoA <=> CoA + Acetoacetyl-CoA (R00238, EC 2.3.1.9). Catalysed by acetyl-CoA C-acetyltransferase: LF543_06525.
2. Acetoacetyl-CoA + Acetyl-CoA => (S)-3-Hydroxy-3-methylglutaryl-CoA. (S)-3-Hydroxy-3-methylglutaryl-CoA + CoA <=> Acetyl-CoA + H2O + Acetoacetyl-CoA (R01978, EC 2.3.3.10). Catalysed by hydroxymethylglutaryl-CoA synthase: LF543_03905.
3. (S)-3-Hydroxy-3-methylglutaryl-CoA => (R)-Mevalonate. Reaction R02082. No gene is listed for this step.
4. (R)-Mevalonate => (R)-5-Phosphomevalonate. ATP + (R)-Mevalonate <=> ADP + (R)-5-Phosphomevalonate (R02245, EC 2.7.1.36). Catalysed by mevalonate kinase: mvk (LF543_03240).
5. (R)-5-Phosphomevalonate => (R)-5-Diphosphomevalonate. ATP + (R)-5-Phosphomevalonate <=> ADP + (R)-5-Diphosphomevalonate (R03245, EC 2.7.4.2). Catalysed by phosphomevalonate kinase: LF543_03230.
6. (R)-5-Diphosphomevalonate => Isopentenyl diphosphate. ATP + (R)-5-Diphosphomevalonate <=> ADP + Orthophosphate + Isopentenyl diphosphate + CO2 (R01121, EC 4.1.1.33). Catalysed by diphosphomevalonate decarboxylase: mvaD (LF543_03235).
7. Isopentenyl diphosphate <=> Dimethylallyl diphosphate (R01123, EC 5.3.3.2). Catalysed by isopentenyl-diphosphate Delta-isomerase: LF543_03225.

## Further reactions
  (S)-3-Hydroxy-3-methylglutaryl-CoA <=> (R)-Mevalonate. (R)-Mevalonate + CoA + 2 NAD+ <=> (S)-3-Hydroxy-3-methylglutaryl-CoA + 2 NADH + 2 H+ (R02081, EC 1.1.1.88). Catalysed by hydroxymethylglutaryl-CoA reductase: LF543_05835.
  trans,trans-Farnesyl diphosphate => di-trans,poly-cis-Undecaprenyl diphosphate. trans,trans-Farnesyl diphosphate + 8 Isopentenyl diphosphate <=> di-trans,poly-cis-Undecaprenyl diphosphate + 8 Diphosphate (R06447, EC 2.5.1.31). Catalysed by undecaprenyl diphosphate synthase: LF543_03835.

## Modules complete in this genome
  C10-C20 isoprenoid biosynthesis, bacteria (M00364)
